A KEGG organism pathway
Organism: Entomospira nematocerorum (Prokaryotes > Bacteria > Spirochaetota > Entomospira)
Projected from a reference pathway through KEGG orthologs, so not all of it need apply to this organism.
Only part of this genome's gene assignments is listed here.

[Interactions and regulation (reference wiring, genes placed by orthology)]
* Orthophosphate is linked to the complex of pstA + pstC + PVA44_05240 [pstS] (relation type not given).
* Galactose oligosaccharide/Cyclomaltodextrin/Maltodextrin is linked to PVA44_02480 [cycB] (relation type not given).
* L-Lysine is linked to the complex of PVA44_07000 [lysY] + PVA44_07010 [lysX1] (relation type not given).
* D-Methionine is linked to PVA44_05210 [metQ] (relation type not given).
* Oligopeptide is linked to PVA44_03730 [oppF] (relation type not given).
* Adenosine/Inosine/Uridine is linked to PVA44_05660 [nupB] (relation type not given).

[Genes]
* pstC (PVA44_05245): phosphate transport system permease protein [K02037]
* pstA (PVA44_05250): phosphate transport system permease protein [K02038]
* PVA44_05240: phosphate ABC transporter substrate-binding protein [K02040]
* PVA44_05210: MetQ/NlpA family ABC transporter substrate-binding protein [K02073]
* PVA44_03730: ABC transporter ATP-binding protein [K10823]
* PVA44_02480: extracellular solute-binding protein [K15770]
* PVA44_07010: putative lysine transport system substrate-binding protein [K17073]
* PVA44_07000: putative lysine transport system ATP-binding protein [K17076]
* PVA44_05660: ABC transporter permease [K23535]

This pathway is ABC transporters - Entomospira nematocerorum.
KEGG pathway enem02010
Class: Environmental Information Processing > Membrane transport
